AMP biosynthesis via salvage pathway in Nonomuraea diastatica

Class: Purine metabolism. Proteins placed by automatic annotation (unreviewed entries).

Sub-pathway: AMP from ADP
Step 1 of 1: adenylate kinase (EC 2.7.4.3). Genes: adk (E1294_18065, A0A4R4WME4), adk (E1294_14855, A0A4R4WUS2)
  AMP + ATP = 2 ADP [RHEA:12973]

Sub-pathway: AMP from adenine
Step 1 of 1: adenine phosphoribosyltransferase (EC 2.4.2.7). Genes: apt (E1294_00845, A0A4V2YG91)
  AMP + diphosphate = 5-phospho-alpha-D-ribose 1-diphosphate + adenine [RHEA:16609]
